RNA biosynthesis > transcriptional regulation > transcription factor (CAMTA)
Spirodela polyrhiza, MapMan bin assignment (MapMan store resource 545)

Identifier: 15.5.26
Parent bin: RNA biosynthesis > transcriptional regulation

Genes assigned to this bin (6):
spipo13g0024400, spipo15g0012100, spipo29g0027800, spipo2g0042800, spipo4g0055800, spipo6g0049800
